Vesicle trafficking > Golgi-ER retrograde trafficking > vesicle tethering > COG tethering complex > component COG5
Citrus clementina, MapMan bin assignment (PLAZA 5.0)

Identifier: 22.2.3.1.5
Parent bin: Vesicle trafficking > Golgi-ER retrograde trafficking > vesicle tethering > COG tethering complex

Genes assigned to this bin (1):
- LOC18045257 (conserved oligomeric Golgi complex subunit 5)
